L-cysteine biosynthesis in Marisediminitalea lipolytica

Class: Amino-acid biosynthesis. Proteins placed by automatic annotation (unreviewed entries).

Sub-pathway: L-cysteine from L-serine
Step 1 of 2: serine O-acetyltransferase (EC 2.3.1.30). Genes: BFC17_04190 (A0A1E8FCF4)
  L-serine + acetyl-CoA = O-acetyl-L-serine + CoA [RHEA:24560]
Step 2 of 2: cysteine synthase (EC 2.5.1.47). Genes: BFC17_19040 (A0A1E8FCL6), BFC17_17450 (A0A1E8FH87)
  O-acetyl-L-serine + hydrogen sulfide = L-cysteine + acetate [RHEA:14829]
